Organism: Carica papaya
Source: MapMan bin assignment (PLAZA 5.0)

Complex (10):
Cpa.g.c32953.1, Cpa.g.sc128.54, Cpa.g.sc139.26, Cpa.g.sc139.27, Cpa.g.sc23.22, Cpa.g.sc25.74, Cpa.g.sc285.5, Cpa.g.sc30.147, Cpa.g.sc30.148, Cpa.g.sc62.141

MapMan bin: Vesicle trafficking > Golgi-ER retrograde trafficking > Coat protein I (COPI) coatomer machinery
Identifier: 22.2.1
Parent bin: Vesicle trafficking > Golgi-ER retrograde trafficking
Child terms with annotated genes: Vesicle trafficking > Golgi-ER retrograde trafficking > Coat protein I (COPI) coatomer machinery > coat protein complex (10)
